A KEGG organism pathway
Organism: Tachysurus fulvidraco (yellow catfish) (Eukaryotes > Animals > Fishes > Siluriformes)
The steps and any description are KEGG's general ones. This genome's genes are matched to them by orthology.

Reaction sequence 1:
(1) GTP => Formamidopyrimidine nucleoside triphosphate. GTP + H2O <=> Formamidopyrimidine nucleoside triphosphate (R00428, EC 3.5.4.16). Catalysed by GTP cyclohydrolase IA: gch1 (113651263), gch2 (113653477).
(2) Formamidopyrimidine nucleoside triphosphate => 2,5-Diaminopyrimidine nucleoside triphosphate. Formamidopyrimidine nucleoside triphosphate + H2O <=> 2,5-Diaminopyrimidine nucleoside triphosphate + Formate (R05046, EC 3.5.4.16). Catalysed by GTP cyclohydrolase IA: gch1, gch2.
(3) 2,5-Diaminopyrimidine nucleoside triphosphate <=> 2,5-Diamino-6-(5'-triphosphoryl-3',4'-trihydroxy-2'-oxopentyl)-amino-4-oxopyrimidine (R05048, EC 3.5.4.16). Catalysed by GTP cyclohydrolase IA: gch1, gch2.
(4) 2,5-Diamino-6-(5'-triphosphoryl-3',4'-trihydroxy-2'-oxopentyl)-amino-4-oxopyrimidine => 7,8-Dihydroneopterin 3'-triphosphate. 7,8-Dihydroneopterin 3'-triphosphate + H2O <=> 2,5-Diamino-6-(5'-triphosphoryl-3',4'-trihydroxy-2'-oxopentyl)-amino-4-oxopyrimidine (R04639, EC 3.5.4.16). Catalysed by GTP cyclohydrolase IA: gch1, gch2.
(5) 7,8-Dihydroneopterin 3'-triphosphate => 6-Pyruvoyltetrahydropterin. 7,8-Dihydroneopterin 3'-triphosphate <=> 6-Pyruvoyltetrahydropterin + Triphosphate (R04286, EC 4.2.3.12). Catalysed by 6-pyruvoyltetrahydropterin/6-carboxytetrahydropterin synthase: pts (113662518).
(6) 6-Pyruvoyltetrahydropterin => Tetrahydrobiopterin. Tetrahydrobiopterin + 2 NADP+ <=> 6-Pyruvoyltetrahydropterin + 2 NADPH + 2 H+ (R08208, EC 1.1.1.153). Catalysed by sepiapterin reductase: spra (113634155).

Reaction sequence 2:
(1) GTP => (8S)-3',8-Cyclo-7,8-dihydroguanosine 5'-triphosphate. GTP + S-Adenosyl-L-methionine + Reduced acceptor <=> (8S)-3',8-Cyclo-7,8-dihydroguanosine 5'-triphosphate + 5'-Deoxyadenosine + L-Methionine + Acceptor (R09394, EC 4.1.99.22). Catalysed by GTP 3',8-cyclase / cyclic pyranopterin monophosphate synthase: mocs1 (113656921).
(2) (8S)-3',8-Cyclo-7,8-dihydroguanosine 5'-triphosphate => Precursor Z. (8S)-3',8-Cyclo-7,8-dihydroguanosine 5'-triphosphate + H2O <=> Precursor Z + Diphosphate (R11372, EC 4.6.1.17). Catalysed by GTP 3',8-cyclase / cyclic pyranopterin monophosphate synthase: mocs1.
(3) Precursor Z => Molybdopterin. Precursor Z + 2 Thiocarboxy-[sulfur-carrier protein] <=> Molybdopterin + 2 Sulfur-carrier protein (R09395, EC 2.8.1.12). Catalysed by molybdopterin synthase catalytic subunit: 113640800.
(4) Molybdopterin => Adenylated molybdopterin. ATP + Molybdopterin <=> Diphosphate + Adenylated molybdopterin (R09726, EC 2.7.7.75). Catalysed by gephyrin: 113651179, gphnb (113655613).
(5) Adenylated molybdopterin => Molybdoenzyme molybdenum cofactor. Adenylated molybdopterin + Molybdate <=> Molybdoenzyme molybdenum cofactor + AMP + H2O (R09735, EC 2.10.1.1). Catalysed by gephyrin: 113651179, gphnb.

Reaction sequence 3 (genes listed for only part of it):
(1) GTP => Formamidopyrimidine nucleoside triphosphate. Reaction R00428 (gch1, gch2), as in step 1 of reaction sequence 1.
(2) Formamidopyrimidine nucleoside triphosphate => 2,5-Diaminopyrimidine nucleoside triphosphate. Reaction R05046 (gch1, gch2), as in step 2 of reaction sequence 1.
(3) 2,5-Diaminopyrimidine nucleoside triphosphate => 2,5-Diamino-6-(5'-triphosphoryl-3',4'-trihydroxy-2'-oxopentyl)-amino-4-oxopyrimidine. Reaction R05048 (gch1, gch2), as in step 3 of reaction sequence 1.
(4) 2,5-Diamino-6-(5'-triphosphoryl-3',4'-trihydroxy-2'-oxopentyl)-amino-4-oxopyrimidine => 7,8-Dihydroneopterin 3'-triphosphate. Reaction R04639 (gch1, gch2), as in step 4 of reaction sequence 1.
(5) 7,8-Dihydroneopterin 3'-triphosphate => Dihydroneopterin phosphate. Reaction R04638. No gene is listed for this step.
(6) Dihydroneopterin phosphate => 7,8-Dihydroneopterin. Reaction R04621. No gene is listed for this step.
Alternative to steps 5-6: 7,8-Dihydroneopterin 3'-triphosphate => 7,8-Dihydroneopterin. 7,8-Dihydroneopterin 3'-triphosphate + 3 H2O <=> 7,8-Dihydroneopterin + 3 Orthophosphate (R04620, EC 3.1.3.1). Catalysed by alkaline phosphatase: alp3 (113637843), alpi.2 (113649615), alpi.1 (113650082), alpl (113655211).
(7) 7,8-Dihydroneopterin => 6-(Hydroxymethyl)-7,8-dihydropterin. Reaction R03504. No gene is listed for this step.
(8) 6-(Hydroxymethyl)-7,8-dihydropterin => 6-Hydroxymethyl-7,8-dihydropterin diphosphate. Reaction R03503. No gene is listed for this step.
(9) From the product of step 7: 6-(Hydroxymethyl)-7,8-dihydropterin => Dihydropteroate. Reaction R03066. No gene is listed for this step.
(10) From the product of step 8: 6-Hydroxymethyl-7,8-dihydropterin diphosphate => Dihydropteroate. Reaction R03067. No gene is listed for this step.
(11) Dihydropteroate => Dihydrofolate. ATP + Dihydropteroate + L-Glutamate <=> ADP + Orthophosphate + Dihydrofolate (R02237, EC 6.3.2.17). Catalysed by folylpolyglutamate synthase: fpgs (113646547).
(12) Dihydrofolate <=> Tetrahydrofolate. Tetrahydrofolate + NAD+ <=> Dihydrofolate + NADH + H+ (R00936, EC 1.5.1.3). Catalysed by dihydrofolate reductase: dhfr (113639666), zgc:153031 (113652717). Alternatively: Tetrahydrofolate + NADP+ <=> Dihydrofolate + NADPH + H+ (R00939, EC 1.5.1.3). Catalysed by dihydrofolate reductase: dhfr, zgc:153031.

Further reactions:
7,8-Dihydroneopterin 3'-triphosphate => 6-Carboxy-5,6,7,8-tetrahydropterin. 7,8-Dihydroneopterin 3'-triphosphate + H2O <=> 6-Carboxy-5,6,7,8-tetrahydropterin + Acetaldehyde + Triphosphate (R09959, EC 4.1.2.50). Catalysed by 6-pyruvoyltetrahydropterin/6-carboxytetrahydropterin synthase: pts.
Dihydrofolate <=> Folate. Dihydrofolate + NAD+ <=> Folate + NADH + H+ (R02235, EC 1.5.1.3). Catalysed by dihydrofolate reductase: dhfr, zgc:153031.
Folate => Tetrahydrofolate. Tetrahydrofolate + 2 NAD+ <=> Folate + 2 NADH + 2 H+ (R00937, EC 1.5.1.3). Catalysed by dihydrofolate reductase: dhfr, zgc:153031.
Tetrahydrofolate <=> THF-L-glutamate. ATP + Tetrahydrofolate + L-Glutamate <=> ADP + Orthophosphate + THF-L-glutamate (R00942, EC 6.3.2.17). Catalysed by folylpolyglutamate synthase: fpgs.
Folate => Tetrahydrofolate. Tetrahydrofolate + 2 NADP+ <=> Folate + 2 NADPH + 2 H+ (R00940, EC 1.5.1.3). Catalysed by dihydrofolate reductase: dhfr, zgc:153031.
Dihydrofolate <=> Folate. Dihydrofolate + NADP+ <=> Folate + NADPH + H+ (R02236, EC 1.5.1.3). Catalysed by dihydrofolate reductase: dhfr, zgc:153031.
6-Pyruvoyltetrahydropterin => 6-Lactoyl-5,6,7,8-tetrahydropterin. 6-Lactoyl-5,6,7,8-tetrahydropterin + NADP+ <=> 6-Pyruvoyltetrahydropterin + NADPH + H+ (R04285, EC 1.1.1.184, 1.1.1.21). Catalysed by aldehyde reductase: akr1b1.2 (113651589); carbonyl reductase 1: cbr1 (113648799), cbr1l (113651966).
6-Lactoyl-5,6,7,8-tetrahydropterin => Tetrahydrobiopterin. Tetrahydrobiopterin + NADP+ <=> 6-Lactoyl-5,6,7,8-tetrahydropterin + NADPH + H+ (R01813, EC 1.1.1.153). Catalysed by sepiapterin reductase: spra.
Tetrahydrobiopterin => 4a-Hydroxytetrahydrobiopterin. L-Phenylalanine + Tetrahydrobiopterin + Oxygen <=> L-Tyrosine + 4a-Hydroxytetrahydrobiopterin (R07211, EC 1.14.16.1). Catalysed by phenylalanine-4-hydroxylase: pah (113651567).
4a-Hydroxytetrahydrobiopterin => Dihydrobiopterin. 4a-Hydroxytetrahydrobiopterin <=> Dihydrobiopterin + H2O (R04734, EC 4.2.1.96). Catalysed by 4a-hydroxytetrahydrobiopterin dehydratase: pcbd1 (113636295), 113657247.
Dihydrobiopterin <=> Tetrahydrobiopterin. Dihydrobiopterin + NADH + H+ <=> Tetrahydrobiopterin + NAD+ (R01793, EC 1.5.1.34). Catalysed by dihydropteridine reductase: qdpra (113647774), qdprb.1 (113660718).
Tetrahydrobiopterin => 4a-Hydroxytetrahydrobiopterin. L-Tyrosine + Tetrahydrobiopterin + Oxygen <=> 3,4-Dihydroxy-L-phenylalanine + 4a-Hydroxytetrahydrobiopterin (R07212, EC 1.14.16.2). Catalysed by tyrosine 3-monooxygenase: th2 (113651566), th (113660155).
Tetrahydrobiopterin => 4a-Hydroxytetrahydrobiopterin. L-Tryptophan + Tetrahydrobiopterin + Oxygen <=> 5-Hydroxy-L-tryptophan + 4a-Hydroxytetrahydrobiopterin (R07213, EC 1.14.16.4). Catalysed by tryptophan 5-monooxygenase: tph1b (113636847), tph2 (113652620), tph1a (113653920).
Dihydrobiopterin <=> Tetrahydrobiopterin. Dihydrobiopterin + NADPH + H+ <=> Tetrahydrobiopterin + NADP+ (R01794, EC 1.5.1.34). Catalysed by dihydropteridine reductase: qdpra, qdprb.1.
7,8-Dihydrobiopterin => Tetrahydrobiopterin. Tetrahydrobiopterin + NADP+ <=> 7,8-Dihydrobiopterin + NADPH + H+ (R11765, EC 1.5.1.3). Catalysed by dihydrofolate reductase: dhfr, zgc:153031.
Sepiapterin => 7,8-Dihydrobiopterin. 7,8-Dihydrobiopterin + NADP+ <=> Sepiapterin + NADPH + H+ (R02975, EC 1.1.1.153, 1.1.1.184). Catalysed by sepiapterin reductase: spra; carbonyl reductase 1: cbr1, cbr1l.
6-Pyruvoyltetrahydropterin => 6-(1'-Hydroxy-2'-oxopropyl)-tetrahydropterin. 6-(1'-Hydroxy-2'-oxopropyl)-tetrahydropterin + NADP+ <=> 6-Pyruvoyltetrahydropterin + NADPH + H+ (R11763, EC 1.1.1.153). Catalysed by sepiapterin reductase: spra.
6-(1'-Hydroxy-2'-oxopropyl)-tetrahydropterin => Tetrahydrobiopterin. Tetrahydrobiopterin + NADP+ <=> 6-(1'-Hydroxy-2'-oxopropyl)-tetrahydropterin + NADPH + H+ (R11764, EC 1.1.1.21). Catalysed by aldehyde reductase: akr1b1.2.
Molybdoenzyme molybdenum cofactor => Thio-molybdenum cofactor. Molybdoenzyme molybdenum cofactor + L-Cysteine + Reduced acceptor + H+ <=> Thio-molybdenum cofactor + L-Alanine + H2O + Acceptor (R11583, EC 2.8.1.9). Catalysed by molybdenum cofactor sulfurtransferase: mocos (113639839).
THF-polyglutamate <=> THF-polyglutamate. ATP + THF-polyglutamate(n) + L-Glutamate <=> ADP + Orthophosphate + THF-polyglutamate(n+1) (R04241, EC 6.3.2.17). Catalysed by folylpolyglutamate synthase: fpgs.
THF-polyglutamate => Tetrahydrofolate. THF-polyglutamate + (n-1) H2O <=> Tetrahydrofolate + (n-1) L-Glutamate (R04242, EC 3.4.19.9). Catalysed by gamma-glutamyl hydrolase: zgc:171566 (113639101), gghl (113646029), ggh (113657562).

Compounds on the reference map, across all species:
GTP; Tetrahydrofolate; 5-Phospho-alpha-D-ribose 1-diphosphate; 4-Hydroxybenzoate; Chorismate; Glycolaldehyde; Dihydrobiopterin; Tetrahydrobiopterin; Dihydrofolate; Folate; 4-Aminobenzoate; Sepiapterin; Dihydropteroate; 5,6,7,8-Tetrahydromethanopterin; 6-(Hydroxymethyl)-7,8-dihydropterin; 2,5-Diamino-6-(5-phospho-D-ribosylamino)pyrimidin-4(3H)-one; Pyrimidodiazepine; 7,8-Dihydrobiopterin; THF-polyglutamate; 6-Pyruvoyltetrahydropterin; 6-Lactoyl-5,6,7,8-tetrahydropterin; 6-Hydroxymethyl-7,8-dihydropterin diphosphate; 7,8-Dihydroneopterin; 7,8-Dihydroneopterin 3'-triphosphate; Formamidopyrimidine nucleoside triphosphate; 2,5-Diaminopyrimidine nucleoside triphosphate; Molybdopterin; Dihydroneopterin phosphate; Neopterin; 7,8-Dihydromethanopterin; 2,5-Diamino-6-(5'-triphosphoryl-3',4'-trihydroxy-2'-oxopentyl)-amino-4-oxopyrimidine; Biopterin; THF-L-glutamate; 4-Amino-4-deoxychorismate; 4a-Hydroxytetrahydrobiopterin; 7-Cyano-7-carbaguanine; 7-Aminomethyl-7-carbaguanine; Molybdoenzyme molybdenum cofactor; Precursor Z; Tetrahydrosarcinapterin; Adenylated molybdopterin; Guanylyl molybdenum cofactor; 6-Carboxy-5,6,7,8-tetrahydropterin; 7-Carboxy-7-carbaguanine; L-threo-Tetrahydrobiopterin; 4-(beta-D-Ribofuranosyl)aniline 5'-phosphate; N-[(7,8-Dihydropterin-6-yl)methyl]-4-(beta-D-ribofuranosyl)aniline 5'-phosphate; 7,8-Dihydroneopterin 2'-phosphate; 7,8-Dihydroneopterin 2',3'-cyclic phosphate; 5,6,7,8-Tetrahydromonapterin; 7,8-Dihydromonapterin; 7,8-Dihydroxanthopterin; 7,8-Dihydromonapterin 3'-triphosphate; 4-(beta-D-Ribofuranosyl)phenol 5'-phosphate; (8S)-3',8-Cyclo-7,8-dihydroguanosine 5'-triphosphate; Cytidylyl molybdenum cofactor; Thio-molybdenum cofactor; 6-(1'-Hydroxy-2'-oxopropyl)-tetrahydropterin

Name of this pathway: Folate biosynthesis - Tachysurus fulvidraco (yellow catfish)
KEGG pathway tfd00790
Class: Metabolism > Metabolism of cofactors and vitamins

Modules complete in this genome:
Tetrahydrobiopterin biosynthesis, GTP => BH4 (M00842)
Molybdenum cofactor biosynthesis, GTP => molybdenum cofactor (M00880)

Related pathways:
Purine metabolism; Phenylalanine, tyrosine and tryptophan biosynthesis; One carbon pool by folate
